A KEGG organism pathway
Organism: Candidatus Karelsulcia muelleri DMIN (Prokaryotes > Bacteria > Bacteroidota > Karelsulcia)
Genes are placed on KEGG's reference pathway by orthology. The organism may not use every step.

## Reactions
L-Valine <=> 3-Methyl-2-oxobutanoic acid. L-Valine + 2-Oxoglutarate <=> 3-Methyl-2-oxobutanoic acid + L-Glutamate (R01214, EC 2.6.1.42). Catalysed by branched-chain amino acid aminotransferase: DMIN_00940.
Pyruvate => (S)-2-Acetolactate. (S)-2-Acetolactate + CO2 <=> 2 Pyruvate (R00226, EC 2.2.1.6). Catalysed by acetolactate synthase I/II/III large subunit: DMIN_02590.
(S)-2-Acetolactate => (R)-2,3-Dihydroxy-3-methylbutanoate. (R)-2,3-Dihydroxy-3-methylbutanoate + NADP+ <=> (S)-2-Acetolactate + NADPH + H+ (R04439, EC 1.1.1.86). Catalysed by ketol-acid reductoisomerase: DMIN_02570.
(R)-2,3-Dihydroxy-3-methylbutanoate => 3-Methyl-2-oxobutanoic acid. (R)-2,3-Dihydroxy-3-methylbutanoate <=> 3-Methyl-2-oxobutanoic acid + H2O (R04441, EC 4.2.1.9). Catalysed by dihydroxy-acid dehydratase: DMIN_02600.

The pathway described above: Pantothenate and CoA biosynthesis - Candidatus Karelsulcia muelleri DMIN
KEGG pathway smh00770
Class: Metabolism > Metabolism of cofactors and vitamins
